Nitrate reduction (assimilation) in Maribacter spongiicola

Class: Nitrogen metabolism. Proteins placed by automatic annotation (unreviewed entries).

Other members. Genes: CLV90_0290 (A0A4R7K8H0)
